Organism: Cucumis sativus L.
Source: MapMan bin assignment (PLAZA 5.0)

Genes assigned to this bin (1):
- CsaV3_5G029500

MapMan bin: Vesicle trafficking > endocytic trafficking > ESCRT-mediated sorting > ESCRT-I complex > component VPS23
Identifier: 22.4.1.1.1
Parent bin: Vesicle trafficking > endocytic trafficking > ESCRT-mediated sorting > ESCRT-I complex
